Pathway: Riboflavin metabolism - Neisseria shayeganii
KEGG pathway nsg00740
Organism: Neisseria shayeganii (Prokaryotes > Bacteria > Betaproteobacteria > Neisseria)
Derived from the reference map by orthology, which does not show that the pathway is active here.
Class: Metabolism > Metabolism of cofactors and vitamins

[Riboflavin biosynthesis, plants and bacteria, GTP => riboflavin/FMN/FAD (module M00125, partly present)]
Step 1: GTP => 2,5-Diamino-6-(5-phospho-D-ribosylamino)pyrimidin-4(3H)-one. GTP + 4 H2O <=> Formate + 2,5-Diamino-6-(5-phospho-D-ribosylamino)pyrimidin-4(3H)-one + 2 Orthophosphate (R00425, EC 3.5.4.25). Catalysed by GTP cyclohydrolase II: ribA (H3L94_07550); 3,4-dihydroxy 2-butanone 4-phosphate synthase / GTP cyclohydrolase II: ribB (H3L94_05875).
Step 2: 2,5-Diamino-6-(5-phospho-D-ribosylamino)pyrimidin-4(3H)-one => 5-Amino-6-(5'-phosphoribosylamino)uracil. 2,5-Diamino-6-(5-phospho-D-ribosylamino)pyrimidin-4(3H)-one + H2O <=> 5-Amino-6-(5'-phosphoribosylamino)uracil + Ammonia (R03459, EC 3.5.4.26). Catalysed by diaminohydroxyphosphoribosylaminopyrimidine deaminase / 5-amino-6-(5-phosphoribosylamino)uracil reductase: ribD (H3L94_07250).
Step 3: 5-Amino-6-(5'-phosphoribosylamino)uracil => 5-Amino-6-(5'-phospho-D-ribitylamino)uracil. 5-Amino-6-(5'-phospho-D-ribitylamino)uracil + NADP+ <=> 5-Amino-6-(5'-phosphoribosylamino)uracil + NADPH + H+ (R03458, EC 1.1.1.193). Catalysed by diaminohydroxyphosphoribosylaminopyrimidine deaminase / 5-amino-6-(5-phosphoribosylamino)uracil reductase: ribD.
Step 4: 5-Amino-6-(5'-phospho-D-ribitylamino)uracil => 5-Amino-6-(1-D-ribitylamino)uracil. Reaction R07280. No gene is listed for this step.
Step 5: New starting compound: D-Ribulose 5-phosphate => L-3,4-Dihydroxybutan-2-one 4-phosphate. D-Ribulose 5-phosphate <=> L-3,4-Dihydroxybutan-2-one 4-phosphate + Formate (R07281, EC 4.1.99.12). Catalysed by 3,4-dihydroxy 2-butanone 4-phosphate synthase / GTP cyclohydrolase II: ribB.
Step 6: 5-Amino-6-(1-D-ribitylamino)uracil + L-3,4-Dihydroxybutan-2-one 4-phosphate => 6,7-Dimethyl-8-(D-ribityl)lumazine. 5-Amino-6-(1-D-ribitylamino)uracil + L-3,4-Dihydroxybutan-2-one 4-phosphate <=> 6,7-Dimethyl-8-(D-ribityl)lumazine + 2 H2O + Orthophosphate (R04457, EC 2.5.1.78). Catalysed by 6,7-dimethyl-8-ribityllumazine synthase: H3L94_07410.
Step 7: 6,7-Dimethyl-8-(D-ribityl)lumazine => Riboflavin. 2 6,7-Dimethyl-8-(D-ribityl)lumazine <=> Riboflavin + 5-Amino-6-(1-D-ribitylamino)uracil (R00066, EC 2.5.1.9). Catalysed by riboflavin synthase: H3L94_03345.
Step 8: Riboflavin => FMN. ATP + Riboflavin <=> ADP + FMN (R00549, EC 2.7.1.26). Catalysed by riboflavin kinase / FMN adenylyltransferase: ribF (H3L94_10150).
Step 9: FMN => FAD. ATP + FMN <=> Diphosphate + FAD (R00161, EC 2.7.7.2). Catalysed by riboflavin kinase / FMN adenylyltransferase: ribF.

[Further reactions]
* FMN => Reduced FMN. Reduced FMN + NAD+ <=> FMN + NADH + H+ (R05705, EC 1.5.1.36). Catalysed by flavin reductase (NADH): hpaC (H3L94_11560).
* Dimethylallyl phosphate + Reduced FMN => Prenylated FMNH2. Dimethylallyl phosphate + Reduced FMN <=> Prenylated FMNH2 + Orthophosphate (R11225, EC 2.5.1.129). Catalysed by flavin prenyltransferase: H3L94_01725.
* FMN => Reduced FMN. Reduced FMN + NADP+ <=> FMN + NADPH + H+ (R05706, EC 1.5.1.38). Catalysed by FMN reductase (NADPH): nfsA (H3L94_08235).
* Riboflavin => Reduced riboflavin. Reduced riboflavin + NAD+ <=> Riboflavin + NADH + H+ (R09750, EC 1.5.1.36). Catalysed by flavin reductase (NADH): hpaC.
* FAD => FADH2. FADH2 + NAD+ <=> FAD + NADH + H+ (R09748, EC 1.5.1.36). Catalysed by flavin reductase (NADH): hpaC.
* Dimethylallyl diphosphate => Dimethylallyl phosphate. Dimethylallyl diphosphate + H2O <=> Dimethylallyl phosphate + Orthophosphate (R12896, EC 3.6.1.-). Catalysed by ADP-ribose diphosphatase: H3L94_05490.
